Organism: Bifidobacterium mellis. Proteins placed by automatic annotation (unreviewed entries).

Member: UDP-glucose--hexose-1-phosphate uridylyltransferase (EC 2.7.7.12). Genes: galT2 (JF70_02090, A0A0F4L3H0)
  alpha-D-galactose 1-phosphate + UDP-alpha-D-glucose = alpha-D-glucose 1-phosphate + UDP-alpha-D-galactose [RHEA:13989]
Member: UDP-glucose 4-epimerase (EC 5.1.3.2). Genes: JF70_12100 (A0A0F4KWZ4)
  UDP-alpha-D-glucose = UDP-alpha-D-galactose [RHEA:22168]
Other members. Genes: JF70_03770 (A0A0F4L3W1)

Pathway: galactose metabolism (carbohydrate metabolism) in Bifidobacterium mellis.
